Organism: Brevibacillus borstelensis AK1. Proteins placed by automatic annotation (unreviewed entries).

Sub-pathway: sulfite from sulfate
Step 1 of 3: sulfate adenylyltransferase (EC 2.7.7.4). Genes: sat (I532_09307, M8EBU6)
  sulfate + ATP + H(+) = adenosine 5'-phosphosulfate + diphosphate [RHEA:18133]

Pathway: hydrogen sulfide biosynthesis (sulfur metabolism) in Brevibacillus borstelensis AK1.
